Fatty acid beta-oxidation in Drosophila willistoni

Class: Lipid metabolism. Proteins placed by automatic annotation (unreviewed entries).

Member: carnitine O-palmitoyltransferase (EC 2.3.1.21). Genes: Dwil\GK10678 (Dwil_GK10678, B4MIQ3)
  (R)-carnitine + hexadecanoyl-CoA = O-hexadecanoyl-(R)-carnitine + CoA [RHEA:12661]
Member: enoyl-CoA hydratase (EC 4.2.1.17); 3-hydroxyacyl-CoA dehydrogenase (EC 1.1.1.35); long-chain-3-hydroxyacyl-CoA dehydrogenase (EC 1.1.1.211). Genes: Dwil\GK23812 (Dwil_GK23812, B4MTL1)
  a (3S)-3-hydroxyacyl-CoA = a (2E)-enoyl-CoA + H2O [RHEA:16105]
  a (3S)-3-hydroxyacyl-CoA + NAD(+) = a 3-oxoacyl-CoA + NADH + H(+) [RHEA:22432]
  a 4-saturated-(3S)-3-hydroxyacyl-CoA = a (3E)-enoyl-CoA + H2O [RHEA:20724]
  (3S)-hydroxyhexadecanoyl-CoA + NAD(+) = 3-oxohexadecanoyl-CoA + NADH + H(+) [RHEA:31159]
  (3S)-hydroxydecanoyl-CoA + NAD(+) = 3-oxodecanoyl-CoA + NADH + H(+) [RHEA:31187]
  (3S)-hydroxyhexadecanoyl-CoA = (2E)-hexadecenoyl-CoA + H2O [RHEA:31163]
  (3S)-hydroxyoctanoyl-CoA + NAD(+) = 3-oxooctanoyl-CoA + NADH + H(+) [RHEA:31195]
  (3S)-hydroxyoctanoyl-CoA = (2E)-octenoyl-CoA + H2O [RHEA:31199]
  (3S)-3-hydroxydodecanoyl-CoA + NAD(+) = 3-oxododecanoyl-CoA + NADH + H(+) [RHEA:31179]
  (3S)-3-hydroxydodecanoyl-CoA = (2E)-dodecenoyl-CoA + H2O [RHEA:31075]
  (3S)-hydroxytetradecanoyl-CoA + NAD(+) = 3-oxotetradecanoyl-CoA + NADH + H(+) [RHEA:31167]
  1'-[1,2-di-(9Z,12Z-octadecadienoyl)-sn-glycero-3-phospho]-3'-[1-(9Z,12Z-octadecadienoyl)-sn-glycero-3-phospho]-glycerol + hexadecanoyl-CoA = 1'-[1,2-di-(9Z,12Z-octadecadienoyl)-sn-glycero-3-phospho]-3'-[1-(9Z,12Z-octadecadienoyl)-2-hexadecanoyl-sn-glycero-3-phospho]-glycerol + CoA [RHEA:43680]
  1'-[1,2-di-(9Z,12Z-octadecadienoyl)-sn-glycero-3-phospho]-3'-[1-(9Z,12Z-octadecadienoyl)-sn-glycero-3-phospho]-glycerol + (9Z)-octadecenoyl-CoA = 1'-[1,2-di-(9Z,12Z-octadecadienoyl)-sn-glycero-3-phospho]-3'-[1-(9Z,12Z-octadecadienoyl)-2-(9Z-octadecenoyl)-sn-glycero-3-phospho]-glycerol + CoA [RHEA:43676]
  1'-[1,2-di-(9Z,12Z-octadecadienoyl)-sn-glycero-3-phospho]-3'-[1-(9Z,12Z-octadecadienoyl)-sn-glycero-3-phospho]-glycerol + (9Z,12Z)-octadecadienoyl-CoA = 1',3'-bis-[1,2-di-(9Z,12Z-octadecadienoyl)-sn-glycero-3-phospho]-glycerol + CoA [RHEA:43672]
  a long-chain (3S)-3-hydroxy fatty acyl-CoA + NAD(+) = a long-chain 3-oxo-fatty acyl-CoA + NADH + H(+) [RHEA:52656]
Member. Genes: Dwil\GK17625 (Dwil_GK17625, B4MN24)
  4,8-dimethylnonanoyl-CoA + (R)-carnitine = O-4,8-dimethylnonanoyl-(R)-carnitine + CoA [RHEA:44860]
Member. Genes: Dwil\GK25337 (Dwil_GK25337, B4NE83)
  (3E,5Z,8Z,11Z,14Z)-eicosapentaenoyl-CoA = (2E,4E,8Z,11Z,14Z)-eicosapentaenoyl-CoA [RHEA:45224]
  (3E,5Z)-octadienoyl-CoA = (2E,4E)-octadienoyl-CoA [RHEA:45244]
Other members. Genes: Dwil\GK25668 (Dwil_GK25668, B4NEM9)
